A KEGG organism pathway
Organism: Candidatus Ponderosibacter sp. Uisw_141_02 (Prokaryotes > Bacteria > Alphaproteobacteria > Ponderosibacter)
Genes are placed on KEGG's reference pathway by orthology. The organism may not use every step.
Only part of this genome's gene assignments is listed here.

[Reactions]
- Acetyl-CoA => Acetoacetyl-CoA. 2 Acetyl-CoA <=> CoA + Acetoacetyl-CoA (R00238, EC 2.3.1.9). Catalysed by acetyl-CoA C-acetyltransferase: bktB (ABXT40_10090).
- Glycolate + Oxygen <=> Glyoxylate + Hydrogen peroxide (R00475, EC 1.1.3.15). Catalysed by glycolate dehydrogenase iron-sulfur subunit: glcF (ABXT40_07190).
- Glycine => L-Serine. 5,10-Methylenetetrahydrofolate + Glycine + H2O <=> Tetrahydrofolate + L-Serine (R00945, EC 2.1.2.1). Catalysed by glycine hydroxymethyltransferase: glyA (ABXT40_04645).
- Glycine => Ammonia. Glycine + Tetrahydrofolate + NAD+ <=> 5,10-Methylenetetrahydrofolate + Ammonia + CO2 + NADH + H+ (R01221, EC 1.4.1.27). Catalysed by dihydrolipoyl dehydrogenase: lpdA (ABXT40_05040), lpdA (ABXT40_10985); glycine cleavage system T protein (aminomethyltransferase): gcvT (ABXT40_01035); glycine cleavage system H protein: gcvH (ABXT40_01030).
- Citrate <=> cis-Aconitate. Citrate <=> cis-Aconitate + H2O (R01325, EC 4.2.1.3). Catalysed by aconitate hydratase A / 2-methylisocitrate dehydratase: acnA (ABXT40_08710).
- cis-Aconitate <=> Isocitrate. Isocitrate <=> cis-Aconitate + H2O (R01900, EC 4.2.1.3). Catalysed by aconitate hydratase A / 2-methylisocitrate dehydratase: acnA.
- (S)-Malate <=> Oxaloacetate. (S)-Malate + NAD+ <=> Oxaloacetate + NADH + H+ (R00342, EC 1.1.1.37). Catalysed by malate dehydrogenase: mdh (ABXT40_11000).
- Formate <=> CO2. Formate + NAD+ <=> H+ + CO2 + NADH (R00519, EC 1.17.1.9). Catalysed by formate dehydrogenase iron-sulfur subunit: fdh3B (ABXT40_06305).
- Formyl-CoA => Oxalyl-CoA + Formate. Formyl-CoA + Oxalate <=> Formate + Oxalyl-CoA (R07290, EC 2.8.3.16). Catalysed by formyl-CoA transferase: frc (ABXT40_06435).
- Glycolate => Glyoxylate. Glycolate + Acceptor <=> Glyoxylate + Reduced acceptor (R00476, EC 1.1.99.14). Catalysed by glycolate dehydrogenase iron-sulfur subunit: glcF.
- Acetate => Acetyl-CoA. ATP + Acetate + CoA <=> AMP + Diphosphate + Acetyl-CoA (R00235, EC 6.2.1.1). Catalysed by acetyl-CoA synthetase: acs (ABXT40_10770).
- (R,R)-Tartaric acid <=> Oxaloacetate. (R,R)-Tartaric acid <=> Oxaloacetate + H2O (R00339, EC 4.2.1.32). Catalysed by L(+)-tartrate dehydratase alpha subunit: ABXT40_09945.
- 4-Hydroxy-2-oxoglutarate <=> Pyruvate + Glyoxylate (R00470, EC 4.1.3.42). Catalysed by 2-dehydro-3-deoxyphosphogluconate aldolase / (4S)-4-hydroxy-2-oxoglutarate aldolase: eda (ABXT40_10355).

Name of this pathway: Glyoxylate and dicarboxylate metabolism - Candidatus Ponderosibacter sp. Uisw_141_02
KEGG pathway pond00630
Class: Metabolism > Carbohydrate metabolism
